Gene set: KEGG_UBIQUITIN-PROTEIN_LIGASE_E3_C
Species: Populus trichocarpa
Database: PlantGSEA
Description: ubiquitin-protein ligase E3 C

Genes (1):
Potri.010G150000
